One subsystem of Lelliottia_amnigena_S4_bc4_testmultiplegenomes (TheMEMOLab/SalmonMicrobialGenomeAtlas_SMGA), a genome-scale metabolic model of Lelliottia amnigena: 3 reactions and 2 genes.

1. 6, 7-Dihydropteridine Reductase, EC 1.5.1.34
   6,7-dihydrobiopterin + proton + Nicotinamide adenine dinucleotide - reduced -> Nicotinamide adenine dinucleotide + 5,6,7,8-tetrahydrobiopterin  (cytosol)
   Genes: Lelliottia_amnigena_S4_bc4__testmultiplegenomes.RAST.CDS.3466

2. GTP Cyclohydrolase I, EC 3.5.4.16
   GTP + Water -> 7,8-dihydroneopterin 3-triphosphate(4-) + Formate + proton  (cytosol)
   Genes: Lelliottia_amnigena_S4_bc4__testmultiplegenomes.RAST.CDS.853

3. NADPH:6, 7-Dihydropteridine Oxidoreductase Ec:1.5.1.34
   6,7-dihydrobiopterin + proton + Nicotinamide adenine dinucleotide phosphate - reduced -> Nicotinamide adenine dinucleotide phosphate + 5,6,7,8-tetrahydrobiopterin  (cytosol)
   Genes: Lelliottia_amnigena_S4_bc4__testmultiplegenomes.RAST.CDS.3466

Subsystem: Tetrahydrobiopterin metabolism